Glycosylphosphatidylinositol-anchor biosynthesis in Arthrobacter crusticola

Class: Glycolipid biosynthesis. Proteins placed by automatic annotation (unreviewed entries).

Other members. Genes: E2F48_16810 (A0A4R5TMA0)
